Bacterial chemotaxis - Algoriphagus sanaruensis
KEGG pathway alm02030
Organism: Algoriphagus sanaruensis (Prokaryotes > Bacteria > Bacteroidota > Algoriphagus)
Derived from the reference map by orthology, which does not show that the pathway is active here.
Class: Cellular Processes > Cell motility

Chemotaxis is the process by which cells sense chemical gradients in their environment and then move towards more favorable conditions. In chemotaxis, events at the receptors control autophosphorylation of the CheA histidine kinase, and the phosphohistidine is the substrate for the response regulator CheY, which catalyzes the transfer of the phosphoryl group to a conserved aspartate. The resulting CheY-P can interact with the switch mechanism in the motor. This interaction causes a change in behavior, such as in direction or speed of rotation of flagella.

Genes
* AO498_03205: Fis family transcriptional regulator [K03413]
* AO498_15475: hypothetical protein [K13924; EC 2.1.1.80, 3.1.1.61]
* AO498_08700: hypothetical protein [K13924; EC 2.1.1.80, 3.1.1.61]
